A KEGG organism pathway
Organism: Eurytemora carolleeae (Eukaryotes > Animals > other Arthropods > Crustaceans)
The steps and any description are KEGG's general ones. This genome's genes are matched to them by orthology.

Genes
  E(z) (111715319): histone-lysine N-methyltransferase EZH2 [K11430; EC 2.1.1.356]
  111701310: polycomb protein eed-B [K11462]
  111709362: polycomb protein EED [K11462]
  111701098: polycomb protein suz12-B [K11463]
  Caf1-55 (111694784): histone-binding protein RBBP4 [K10752]
  Pcl (111704821): polycomb protein Pcl [K11486]
  111709341: zinc finger protein jing [K17452]
  111710612: zinc finger protein jing homolog [K17452]
  Jarid2 (111700374): uncharacterized protein LOC111700374 [K11478]
  calypso (111713266): ubiquitin carboxyl-terminal hydrolase calypso isoform X1 [K08588; EC 3.4.19.12]
  sxc (111706105): LOW QUALITY PROTEIN: UDP-N-acetylglucosamine--peptide N-acetylglucosaminyltransferase 110 kDa subunit-like [K09667; EC 2.4.1.255]
  Hcf (111705112): host cell factor 1 [K14966]
  111696249: transcriptional repressor protein YY1 [K09201]
  111713996: E3 ubiquitin-protein ligase RING2-A [K10695; EC 2.3.2.27]
  111717093: E3 ubiquitin-protein ligase RING2-A-like [K10695; EC 2.3.2.27]
  111704151: polycomb group protein Pc [K11451]
  111717892: sex comb on midleg-like protein 2 [K11461]
  111702616: ubiquitin-conjugating enzyme E2-17 kDa isoform X1 [K06689; EC 2.3.2.23]
  111703273: ubiquitin-conjugating enzyme E2-17 kDa [K06689; EC 2.3.2.23]
  111717855: ubiquitin-conjugating enzyme E2-17 kDa [K06689; EC 2.3.2.23]
  111718286: ubiquitin-conjugating enzyme E2-17 kDa [K06689; EC 2.3.2.23]
  111716074: ubiquitin carboxyl-terminal hydrolase 45 [K11844; EC 3.4.19.12]
  RYBP (111708008): RING1 and YY1-binding protein isoform X1 [K11469]
  111703939: jmjC domain-containing histone demethylation protein 1 [K10276; EC 1.14.11.27]
  111705001: jmjC domain-containing histone demethylation protein 1-like [K10276; EC 1.14.11.27]
  111707473: jmjC domain-containing histone demethylation protein 1 [K10276; EC 1.14.11.27]
  111702527: S-phase kinase-associated protein 1 [K03094]
  111700000: uncharacterized protein LOC111700000 [K11838; EC 3.4.19.12]
  Usp7 (111714559): ubiquitin carboxyl-terminal hydrolase 7 isoform X1 [K11838; EC 3.4.19.12]
  111700920: polycomb group RING finger protein 3 [K11488]
  CkIIbeta (111698003): casein kinase II subunit beta [K03115]
  wap (111703836): DDB1- and CUL4-associated factor 7 [K11805]
  111712891: testis-expressed protein 10 homolog [K14827]
  nej (111704063): CREB-binding protein isoform X1 [K04498; EC 2.3.1.48]
  Dp (111702292): transcription factor Dp-1 [K04683]
  111709662: uncharacterized protein LOC111709662 isoform X1 [K24387]
  111709672: lethal(3)malignant brain tumor-like protein 3 [K24387]
  wds (111701242): protein will die slowly [K14963]
  HDAC1 (111699846): histone deacetylase 1 [K06067; EC 3.5.1.98]
  111698477: polyhomeotic-proximal chromatin protein

Name of this pathway: Polycomb repressive complex - Eurytemora carolleeae
KEGG pathway eaf03083
Class: Genetic Information Processing > Chromosome
